Acetoin degradation in Arthrobacter cupressi

Class: Ketone degradation. Proteins placed by automatic annotation (unreviewed entries).

Other members. Genes: SAMN05216555_102244 (A0A1G8KGL3)
